Protoporphyrin-IX biosynthesis in Mumia zhuanghuii

Class: Porphyrin-containing compound metabolism. Proteins placed by automatic annotation (unreviewed entries).

Sub-pathway: 5-aminolevulinate from L-glutamyl-tRNA(Glu)
Step 1 of 2: glutamyl-tRNA reductase (EC 1.2.1.70). Genes: hemA (FHE65_05885, A0A5C4MJ50), hemA (FE697_013235, A0A5Q6RVU3)
  (S)-4-amino-5-oxopentanoate + tRNA(Glu) + NADP(+) = L-glutamyl-tRNA(Glu) + NADPH + H(+) [RHEA:12344]
Step 2 of 2: glutamate-1-semialdehyde 2,1-aminomutase (EC 5.4.3.8). Genes: hemL (FHE65_05910, A0A5C4ME85), hemL (FE697_013260, A0A5Q6RVU2)
  (S)-4-amino-5-oxopentanoate = 5-aminolevulinate [RHEA:14265]

Sub-pathway: coproporphyrinogen-III from 5-aminolevulinate
Step 1 of 4: porphobilinogen synthase (EC 4.2.1.24). Genes: hemB (FHE65_05900, A0A5C4MJ68), hemB (FE697_013250, A0A5Q6RVT2)
  2 5-aminolevulinate = porphobilinogen + 2 H2O + H(+) [RHEA:24064]
Step 4 of 4: uroporphyrinogen decarboxylase (EC 4.1.1.37). Genes: hemE (FHE65_15645, A0A5C4M8W8), hemE (FE697_006975, A0A5Q6S0R6)
  uroporphyrinogen III + 4 H(+) = coproporphyrinogen III + 4 CO2 [RHEA:19865]
